sjapgem S.japonica carotenoid curated: CDP-diacylglycerol biosynthesis II
Organism: Saccharina japonica
4 reactions and 21 genes.

1. glycerol-3-phosphate dehydrogenase
   H+ + glycerone phosphate + NAD(P)H -> sn-glycerol 3-phosphate + NAD(P)+  (cytosol)
   Genes: (SJ16475) or (SJ00878)

2. acyl-acp:sn-glycerol-3-phosphate 1-O-acyltransferase
   an acyl-[acyl-carrier protein] + sn-glycerol 3-phosphate -> a 1-acyl-sn-glycerol 3-phosphate + a holo-[acyl-carrier protein]  (cytosol)
   Genes: (SJ18504) or (SJ11668)

3. acyl-[acp]:1-acyl-sn-glycerol-3-phosphate 2-O-acyltransferase
   an acyl-[acyl-carrier protein] + a 1-acyl-sn-glycerol 3-phosphate -> a 1,2-diacyl-sn-glycerol 3-phosphate + a holo-[acyl-carrier protein]  (cytosol)
   Genes: (SJ13801) or (SJ08831) or (SJ01857) or (SJ20565) or (SJ18009) or (SJ13643) or (SJ15136) or (SJ09888) or (SJ10647) or (SJ13501)

4. CTP:phosphatidate cytidyltransferase
   CTP + a 1,2-diacyl-sn-glycerol 3-phosphate + H+ -> a CDP-diacylglycerol + diphosphate  (cytosol)
   Genes: (SJ12798) or (SJ21593) or (SJ20423) or (SJ12148) or (SJ07612) or (SJ18082) or (SJ03624)

Genes: SJ13801, SJ08831, SJ01857, SJ20565, SJ18009, SJ13643, SJ15136, SJ09888, SJ10647, SJ13501, SJ12798, SJ21593, SJ20423, SJ12148, SJ07612, SJ18082, SJ03624, SJ16475, SJ00878, SJ18504, SJ11668